[NiFe] hydrogenase maturation in Amycolatopsis rhizosphaerae

Class: Protein modification. Proteins placed by automatic annotation (unreviewed entries).

Member. Genes: hypF (FNH05_31950, A0A558ANK5)
  C-terminal L-cysteinyl-[HypE protein] + carbamoyl phosphate + ATP + H2O = C-terminal S-carboxamide-L-cysteinyl-[HypE protein] + AMP + phosphate + diphosphate + H(+) [RHEA:55636]
